DNA replication in Pararhizobium polonicum

Class: Genetic information processing. Proteins placed by automatic annotation (unreviewed entries).

Member: ribonucleoside-diphosphate reductase (EC 1.17.4.1). Genes: ADU59_28590 (A0A1C7NSX7), ADU59_28585 (A0A1C7NSY1)
  a 2'-deoxyribonucleoside 5'-diphosphate + [thioredoxin]-disulfide + H2O = a ribonucleoside 5'-diphosphate + [thioredoxin]-dithiol [RHEA:23252]
